A KEGG organism pathway
Organism: Nestor notabilis (Kea) (Eukaryotes > Animals > Birds > Psittaciformes)
The steps and any description are KEGG's general ones. This genome's genes are matched to them by orthology.

Interactions and regulation (reference wiring, genes placed by orthology)
- 104399255 [TLR1] binds TLR2.
- TLR2 activates 104400851 [RAC1] and the complex of MYD88 + TOLLIP + TIRAP.
- 104400851 [RAC1] activates PIK3CB group (PIK3CB, PIK3CD, PIK3CA, PIK3R3, PIK3R1, 104413180 [PIK3R1_2_3]).
- PIK3CB group indirectly activates 104404908 [AKT]/104405182 [AKT]/104408229 [AKT].
- 104404908 [AKT]/104405182 [AKT]/104408229 [AKT] indirectly activates NFKB1.
- NFKB1 induces expression of 104403914 [IL1B], IL6, IL12A/IL12B, 104407495 [IL8]/104407496 [IL8]/104407500 [IL8], CCL5 and 104407104 [CCL4]/104407110 [CCL4].
- LY96 binds TLR4.
- TLR4 activates MYD88.
- MYD88 activates IRAK4 and FADD.
- FADD activates CASP8/104406622 [CASP8].
- IRAK4 activates TRAF6.
- TRAF6 activates MAP3K7.
- MAP3K7 activates IKBKB, MAP2K3/MAP2K6 and MAP2K4 by phosphorylation.
- IKBKB phosphorylates NFKBIA.
- NFKBIA inhibits NFKB1.
- MAP2K4 phosphorylates MAPK8/MAPK10/MAPK9.
- MAPK8/MAPK10/MAPK9 phosphorylates JUN.
- JUN induces expression of 104403914 [IL1B], IL6, IL12A/IL12B, 104407495 [IL8]/104407496 [IL8]/104407500 [IL8], CCL5 and 104407104 [CCL4]/104407110 [CCL4].
- MAP2K3/MAP2K6 phosphorylates MAPK14 group (MAPK14, 104400700 [P38], 104411368 [P38], 104411495 [P38]).
- MAPK14 group activates JUN.
- The complex of MYD88 + TIRAP activates TRAF6.
- TAB1 binds TAB2 and MAP3K7.
- The complex of IKBKB + CHUK activates NFKB1.
- TLR5 activates MYD88.
- RIPK1 inhibits TRAF6.
- MAP3K8 inhibits NFKB1.
- MAP3K8 phosphorylates MAP2K1/MAP2K2.
- MAP2K1/MAP2K2 phosphorylates 104408030 [ERK].
- 104408030 [ERK] activates JUN.
- TLR3 activates TICAM1.
- TICAM1 activates TRAF3 and the complex of TRAF6 + RIPK1.
- The complex of TRAF6 + RIPK1 activates MAP3K7.
- TRAF3 activates the complex of TBK1 + IKBKE.
- TLR7 binds MYD88.
- IRAK4 binds TRAF6.
- 104411022 [IFNA] activates IFNAR1/IFNAR2.
- IFNAR1/IFNAR2 activates JAK1 and TYK2.
- TYK2 activates STAT1.
- JAK1 activates STAT1.
- 104400091 [IFNB] activates IFNAR1/IFNAR2.

Genes
- 104399255: toll-like receptor 6 [K05398]
- TBK1 (104399433): serine/threonine-protein kinase TBK1 [K05410; EC 2.7.11.10]
- PIK3CB (104399557): phosphatidylinositol 4,5-bisphosphate 3-kinase catalytic subunit beta isoform isoform X1 [K00922; EC 2.7.1.153]
- IKBKB (104399565): inhibitor of nuclear factor kappa-B kinase subunit beta [K07209; EC 2.7.11.10]
- IRAK4 (104399643): interleukin-1 receptor-associated kinase 4 [K04733; EC 2.7.11.1]
- FADD (104399843): FAS-associated death domain protein [K02373]
- 104400091: interferon-like [K05415]
- MAP3K7 (104400218): mitogen-activated protein kinase kinase kinase 7 isoform X1 [K04427; EC 2.7.11.25]
- TAB1 (104400334): TGF-beta-activated kinase 1 and MAP3K7-binding protein 1 isoform X1 [K04403]
- TICAM1 (104400449): LOW QUALITY PROTEIN: TIR domain-containing adapter molecule 1 [K05842]
- 104400700: mitogen-activated protein kinase 11-like [K04441; EC 2.7.11.24]
- 104400851: ras-related C3 botulinum toxin substrate 1-like [K04392]
- TIRAP (104400892): toll/interleukin-1 receptor domain-containing adapter protein [K05403]
- TLR2 (104401150): toll-like receptor 2 [K10159]
- JUN (104401428): transcription factor AP-1 [K04448]
- NFKB1 (104401714): nuclear factor NF-kappa-B p105 subunit [K02580]
- TRAF6 (104402000): TNF receptor-associated factor 6 [K03175; EC 2.3.2.27]
- 104402003: T-lymphocyte activation antigen CD86-like [K05413]
- MAPK8 (104402014): mitogen-activated protein kinase 8 isoform X1 [K04440; EC 2.7.11.24]
- TAB2 (104402341): TGF-beta-activated kinase 1 and MAP3K7-binding protein 2 [K04404]
- PIK3R3 (104403579): phosphatidylinositol 3-kinase regulatory subunit gamma [K02649]
- 104403914: interleukin-1 receptor antagonist protein-like [K04519]
- LY96 (104404121): lymphocyte antigen 96 [K05400]
- TYK2 (104404294): non-receptor tyrosine-protein kinase TYK2 [K11219; EC 2.7.10.2]
- PIK3CD (104404492): phosphatidylinositol 4,5-bisphosphate 3-kinase catalytic subunit delta isoform [K00922; EC 2.7.1.153]
- NFKBIA (104404537): NF-kappa-B inhibitor alpha [K04734]
- MAP2K2 (104404578): dual specificity mitogen-activated protein kinase kinase 2 [K04369; EC 2.7.12.2]
- 104404908: LOW QUALITY PROTEIN: RAC-beta serine/threonine-protein kinase-like [K04456; EC 2.7.11.1]
- 104405182: RAC-alpha serine/threonine-protein kinase [K04456; EC 2.7.11.1]
- TLR3 (104405199): toll-like receptor 3 [K05401]
- MAP2K6 (104405440): dual specificity mitogen-activated protein kinase kinase 6 [K04433; EC 2.7.12.2]
- TLR4 (104405963): toll-like receptor 4 [K10160]
- CHUK (104406104): LOW QUALITY PROTEIN: inhibitor of nuclear factor kappa-B kinase subunit alpha [K04467; EC 2.7.11.10]
- 104406622: caspase-8-like [K04398; EC 3.4.22.61]
- MAPK10 (104406818): mitogen-activated protein kinase 10 isoform X1 [K04440; EC 2.7.11.24]
- MAP3K8 (104407006): mitogen-activated protein kinase kinase kinase 8 [K04415; EC 2.7.11.25]
- IFNAR2 (104407035): interferon alpha/beta receptor 2 [K05131]
- 104407104: C-C motif chemokine 4 homolog [K12964]
- CCL5 (104407105): C-C motif chemokine 5 [K12499]
- 104407110: LOW QUALITY PROTEIN: C-C motif chemokine 4-like [K12964]
- IL12B (104407355): interleukin-12 subunit beta [K05425]
- 104407383: T-lymphocyte activation antigen CD80-like [K05412]
- 104407495: interleukin-8-like [K10030]
- 104407496: interleukin-8-like [K10030]
- 104407500: interleukin-8-like [K10030]
- 104408030: LOW QUALITY PROTEIN: mitogen-activated protein kinase 1-like [K04371; EC 2.7.11.24]
- MAPK9 (104408146): mitogen-activated protein kinase 9 isoform X1 [K04440; EC 2.7.11.24]
- MAP2K1 (104408199): dual specificity mitogen-activated protein kinase kinase 1 [K04368; EC 2.7.12.2]
- 104408229: RAC-gamma serine/threonine-protein kinase-like [K04456; EC 2.7.11.1]
- MAP2K3 (104408256): dual specificity mitogen-activated protein kinase kinase 3 [K04432; EC 2.7.12.2]
- PIK3CA (104408510): LOW QUALITY PROTEIN: phosphatidylinositol 4,5-bisphosphate 3-kinase catalytic subunit alpha isoform [K00922; EC 2.7.1.153]
- TRAF3 (104408547): TNF receptor-associated factor 3 [K03174]
- TOLLIP (104408965): toll-interacting protein [K05402]
- IFNAR1 (104409213): interferon alpha/beta receptor 1 [K05130]
- CTSK (104409362): cathepsin K [K01371; EC 3.4.22.38]
- CASP8 (104409396): caspase-8 [K04398; EC 3.4.22.61]
- MAP2K4 (104409457): dual specificity mitogen-activated protein kinase kinase 4 [K04430; EC 2.7.12.2]
- SPP1 (104409686): osteopontin [K06250]
- TLR7 (104409939): toll-like receptor 7 [K05404]
- MYD88 (104410125): myeloid differentiation primary response protein MyD88 [K04729]
- TLR5 (104410671): LOW QUALITY PROTEIN: toll-like receptor 5 [K10168]
- PIK3R1 (104410866): phosphatidylinositol 3-kinase regulatory subunit alpha isoform X1 [K02649]
- 104411022: interferon beta-like [K05414]
- 104411368: mitogen-activated protein kinase 13-like [K04441; EC 2.7.11.24]
- MAPK14 (104411369): mitogen-activated protein kinase 14 [K04441; EC 2.7.11.24]
- 104411495: LOW QUALITY PROTEIN: mitogen-activated protein kinase 12-like [K04441; EC 2.7.11.24]
- RIPK1 (104411630): receptor-interacting serine/threonine-protein kinase 1 [K02861; EC 2.7.11.1]
- JAK1 (104411815): tyrosine-protein kinase JAK1 isoform X1 [K11217; EC 2.7.10.2]
- CD40 (104411857): tumor necrosis factor receptor superfamily member 5 [K03160]
- IL6 (104411997): LOW QUALITY PROTEIN: interleukin-6 [K05405]
- IL12A (104412611): interleukin-12 subunit alpha [K05406]
- 104413180: LOW QUALITY PROTEIN: phosphatidylinositol 3-kinase regulatory subunit beta-like [K02649]
- STAT1 (104413420): signal transducer and activator of transcription 1-alpha/beta isoform X1 [K11220]
- IKBKE (104413523): inhibitor of nuclear factor kappa-B kinase subunit epsilon [K07211; EC 2.7.11.10]

The pathway described above: Toll-like receptor signaling pathway - Nestor notabilis (Kea)
KEGG pathway nnt04620
Class: Organismal Systems > Immune system

Specific families of pattern recognition receptors are responsible for detecting microbial pathogens and generating innate immune responses. Toll-like receptors (TLRs) are membrane-bound receptors identified as homologs of Toll in Drosophila. Mammalian TLRs are expressed on innate immune cells, such as macrophages and dendritic cells, and respond to the membrane components of Gram-positive or Gram-negative bacteria. Pathogen recognition by TLRs provokes rapid activation of innate immunity by inducing production of proinflammatory cytokines and upregulation of costimulatory molecules. TLR signaling pathways are separated into two groups: a MyD88-dependent pathway that leads to the production of proinflammatory cytokines with quick activation of NF-{kappa}B and MAPK, and a MyD88-independent pathway associated with the induction of IFN-beta and IFN-inducible genes, and maturation of dendritic cells with slow activation of NF-{kappa}B and MAPK.

Related pathways
- MAPK signaling pathway; Cytokine-cytokine receptor interaction; Ubiquitin mediated proteolysis; Apoptosis
